# Non-homologous end-joining - Zea mays (maize)
KEGG pathway zma03450
Organism: Zea mays (maize) (Eukaryotes > Plants > Monocots > Grass family)
The steps and any description are KEGG's general ones. This genome's genes are matched to them by orthology.
Class: Genetic Information Processing > Replication and repair

Nonhomologous end joining (NHEJ) eliminates DNA double-strand breaks (DSBs) by direct ligation. NHEJ involves binding of the KU heterodimer to double-stranded DNA ends, recruitment of DNA-PKcs (MRX complex in yeast), processing of ends, and recruitment of the DNA ligase IV (LIG4)-XRCC4 complex, which brings about ligation. A recent study shows that bacteria accomplish NHEJ using just two proteins (Ku and DNA ligase), whereas eukaryotes require many factors. NHEJ repairs DSBs at all stages of the cell cycle, bringing about the ligation of two DNA DSBs without the need for sequence homology, and so is error-prone.

Genes:
  100125648: Mre11B protein [K10865]
  100274394: uncharacterized protein LOC100274394 [K10886]
  100281554: uncharacterized protein LOC100281554 [K10885]
  100285133: double-strand break repair protein MRE11 [K10865]
  100381505: uncharacterized protein LOC100381505 [K10884]
  100383279: uncharacterized protein LOC100383279 [K03512; EC 2.7.7.7, 4.2.99.-]
  100383660: uncharacterized protein LOC100383660 [K04799; EC 3.1.-.-]
  103645969: putative DNA ligase 4 isoform X1 [K10777; EC 6.5.1.1]
  103653563: DNA repair protein RAD50 isoform X1 [K10866; EC 3.6.-.-]
  732817: flap endonuclease 1 [K04799; EC 3.1.-.-]
